Cell cycle organisation > cytokinesis > endoplasmic reticulum (ER) reorganisation > regulatory E3 ubiquitin protein ligase (LUNAPARK)
Avicennia marina, MapMan bin assignment (PLAZA 5.0)

Identifier: 13.4.5.3
Parent bin: Cell cycle organisation > cytokinesis > endoplasmic reticulum (ER) reorganisation

Genes assigned to this bin (1):
- MSTRG.10658
